One subsystem of EMBL GEMs Marinagarivorans algicola Z1, a genome-scale metabolic model of Marinagarivorans algicola Z1: 4 reactions and 5 genes.
The model file names no subsystems; reactions are grouped by the subsystem or pathway that their identifiers have in BiGG, VMH, KEGG or MetaCyc, so a group may be only a fragment of its pathway.

- Dihydroxyacetone phosphate => Methylglyoxal + Phosphate in the cytosol. Methylglyoxal synthase (EC 4.2.3.3), encoded by WP_053980389.1 (can also be spontaneous).
- H+ + Methylglyoxal + NADPH => Acetol + NADP+ in the cytosol. Aldose reductase (methylglyoxal) (EC 1.1.1.-), encoded by WP_053980089.1 or WP_053981744.1.
- Reduced glutathione + Methylglyoxal => (R)-S-Lactoylglutathione in the cytosol. Lactoylglutathione lyase (EC 4.4.1.5), encoded by WP_053979902.1.
- H2O + (R)-S-Lactoylglutathione => Reduced glutathione + H+ + D-Lactate in the cytosol. Hydroxyacylglutathione hydrolase (EC 3.1.2.6), encoded by WP_053980266.1.

Genes: WP_053980089.1, WP_053981744.1, WP_053980266.1, WP_053979902.1, WP_053980389.1

Subsystem: Methylglyoxal Metabolism